One subsystem of EMBL GEMs Amycolatopsis sacchari DSM 44468, a genome-scale metabolic model of Amycolatopsis sacchari DSM 44468: 32 reactions and 20 genes.
The model file names no subsystems; reactions are grouped by the subsystem or pathway that their identifiers have in BiGG, VMH, KEGG or MetaCyc, so a group may be only a fragment of its pathway.

1. Glycosyl transferase
   Enterochelin + UDPglucose → H+ + UDP + Enterobactin monoglycosylated  (cytosol)
   Genes: WP_091503635.1

2. Glycosyl transferase
   UDPglucose + Enterobactin monoglycosylated → H+ + UDP + Salmochelin-S4  (cytosol)
   Genes: WP_091503635.1

3. FMNH2-dependent monooxygenase (methanesulfonate), EC 1.14.14.5
   Reduced FMN + Methanesulfonate + O2 → Formaldehyde + FMN + H+ + H2O + Sulfite  (cytosol)
   Genes: WP_091505858.1 or WP_091512243.1 or WP_091516445.1

4. FMNH2-dependent monooxygenase (butanesulfonate), EC 1.14.14.5
   Butanesulfonate + Reduced FMN + O2 → Butanal + FMN + H+ + H2O + Sulfite  (cytosol)
   Genes: WP_091505858.1 or WP_091512243.1 or WP_091516445.1

5. Iron (II) transport via ABC system (periplasm)
   ATP [cytosol] + H2O [cytosol] + Fe2+ [periplasm] → ADP [cytosol] + Fe2+ [cytosol] + H+ [cytosol] + Phosphate [cytosol]
   Genes: WP_091504379.1 or WP_091512580.1

6. Iron (II) transport in via proton symport (periplasm)
   Fe2+ [periplasm] + H+ [periplasm] → Fe2+ [cytosol] + H+ [cytosol]
   Genes: WP_091516506.1

7. Enterochelin transport (secretion periplasm)
   Enterochelin [periplasm] + H+ [periplasm] → H+ [cytosol] + Enterochelin [extracellular space]

8. Ferroxidase, EC 1.16.3.1
   4 Fe2+ + 4 H+ + O2 → 4 Fe3+ + 2 H2O  (periplasm)

9. Mercury (Hg+2) ABC transporter (periplasm)
   ATP [cytosol] + H2O [cytosol] + Hg2+ [cytosol] → ADP [cytosol] + H+ [cytosol] + Phosphate [cytosol] + Hg2+ [periplasm]
   Genes: WP_091504197.1

10. Magnesium (Mg+2) ABC transporter (ubtake, periplasm), EC 3.6.3.2
   ATP [cytosol] + H2O [cytosol] + Magnesium [periplasm] → ADP [cytosol] + H+ [cytosol] + Magnesium [cytosol] + Phosphate [cytosol]
   Genes: WP_091511785.1 or WP_091513294.1

11. Manganese (Mn+2) transport out via proton antiport (periplasm)
   Mn2+ [cytosol] + H+ [periplasm] → H+ [cytosol] + Mn2+ [periplasm]
   Genes: WP_091513957.1

12. Sodium proton antiporter (H:NA is 2) (periplasm)
   Sodium [cytosol] + 2 H+ [periplasm] → 2 H+ [cytosol] + Sodium [periplasm]
   Genes: WP_091508373.1

13. Sodium transport out via proton antiport (cytoplasm to periplasm)
   Sodium [cytosol] + H+ [periplasm] → H+ [cytosol] + Sodium [periplasm]
   Genes: WP_091504828.1 or WP_091515052.1 or WP_091516638.1

14. Ammonia reversible transport (periplasm)
   Ammonium [periplasm] ⇌ Ammonium [cytosol]
   Genes: none (spontaneous)

15. Nickle (Ni+2) ABC transporter (periplasm), EC 3.6.3.24
   ATP [cytosol] + H2O [cytosol] + Nickel [cytosol] → ADP [cytosol] + H+ [cytosol] + Phosphate [cytosol] + Nickel [periplasm]
   Genes: WP_091504197.1

16. Nickle (Ni+2) transport out via proton antiport (periplasm)
   Nickel [cytosol] + H+ [periplasm] → H+ [cytosol] + Nickel [periplasm]
   Genes: WP_091513957.1

17. Nitrite transport in via proton symport, reversible (periplasm)
   H+ [periplasm] + Nitrite [periplasm] ⇌ H+ [cytosol] + Nitrite [cytosol]
   Genes: WP_091507320.1 or WP_091515173.1

18. O2 transport via diffusion (periplasm)
   O2 [periplasm] ⇌ O2 [cytosol]
   Genes: none (spontaneous)

19. Phosphate reversible transport via symport (periplasm)
   H+ [periplasm] + Phosphate [periplasm] ⇌ H+ [cytosol] + Phosphate [cytosol]
   Genes: WP_091504281.1

20. Salmochelin S4 transport secretion periplasm
   H+ [periplasm] + Salmochelin-S4 [periplasm] → H+ [cytosol] + Salmochelin-S4 [extracellular space]

21. Cadmium (Cd+2) ABC transporter (periplasm), EC 3.6.3.46
   ATP [cytosol] + Cadmium [cytosol] + H2O [cytosol] → ADP [cytosol] + H+ [cytosol] + Phosphate [cytosol] + Cadmium [periplasm]
   Genes: WP_091504197.1

22. Cadmium (+2) transport in via permease (no H+)
   Cadmium [periplasm] → Cadmium [cytosol]

23. Cadmium (Cd+2) transport out via proton antiport (periplasm)
   Cadmium [cytosol] + H+ [periplasm] → H+ [cytosol] + Cadmium [periplasm]
   Genes: WP_091513957.1

24. Cobalt (Co+2) ABC transporter (periplasm)
   ATP [cytosol] + Co2+ [cytosol] + H2O [cytosol] → ADP [cytosol] + H+ [cytosol] + Phosphate [cytosol] + Co2+ [periplasm]
   Genes: WP_091504197.1

25. Cobalt transport in via permease (no H+)
   Co2+ [periplasm] → Co2+ [cytosol]

26. Cobalt (Co+2) transport out via proton antiport (periplasm)
   Co2+ [cytosol] + H+ [periplasm] → H+ [cytosol] + Co2+ [periplasm]
   Genes: WP_091513957.1

27. Copper (Cu+2) ABC transporter (periplasm), EC 3.6.3.4
   ATP [cytosol] + Cu2+ [cytosol] + H2O [cytosol] → ADP [cytosol] + H+ [cytosol] + Phosphate [cytosol] + Cu2+ [periplasm]
   Genes: WP_091504197.1

28. Copper transport in via permease (no H+)
   Cu2+ [periplasm] → Cu2+ [cytosol]

29. Potassium transport in via proton symport (periplasm)
   H+ [periplasm] + Potassium [periplasm] → H+ [cytosol] + Potassium [cytosol]
   Genes: WP_091510224.1 or WP_091511900.1

30. Potassium transport out via proton antiport (periplasm)
   Potassium [cytosol] + H+ [periplasm] → H+ [cytosol] + Potassium [periplasm]
   Genes: WP_091504828.1 or WP_091511900.1

31. Zinc (Zn+2) ABC transporter, efflux (periplasm), EC 3.6.3.5
   ATP [cytosol] + H2O [cytosol] + Zinc [cytosol] → ADP [cytosol] + H+ [cytosol] + Phosphate [cytosol] + Zinc [periplasm]
   Genes: WP_091504197.1

32. Zinc transport in via permease (no H+)
   Zinc [periplasm] → Zinc [cytosol]

Genes: WP_091504197.1, WP_091513957.1, WP_091503635.1, WP_091505858.1, WP_091512243.1, WP_091516445.1, WP_091504379.1, WP_091512580.1, WP_091516506.1, WP_091510224.1, WP_091511900.1, WP_091504828.1, WP_091511785.1, WP_091513294.1, WP_091508373.1, WP_091515052.1, WP_091516638.1, WP_091507320.1, WP_091515173.1, WP_091504281.1

Subsystem: Inorganic Ion Transport and Metabolism